A KEGG organism pathway
Organism: Roseobacter denitrificans (Prokaryotes > Bacteria > Alphaproteobacteria > Roseobacter)
Projected from a reference pathway through KEGG orthologs, so not all of it need apply to this organism.

[Reaction sequence 1]
Step 1: Phosphoenolpyruvate + CO2 => Oxaloacetate. Orthophosphate + Oxaloacetate <=> H2O + Phosphoenolpyruvate + CO2 (R00345, EC 4.1.1.31). Catalysed by phosphoenolpyruvate carboxylase: ppc (RD1_4248).
Step 2: Oxaloacetate => (S)-Malate. (S)-Malate + NAD+ <=> Oxaloacetate + NADH + H+ (R00342, EC 1.1.1.37). Catalysed by malate dehydrogenase: mdh (RD1_1617).

[Reaction sequence 2]
Step 1: (S)-Malate <=> Pyruvate + CO2. (S)-Malate + NADP+ <=> Pyruvate + CO2 + NADPH + H+ (R00216, EC 1.1.1.40). Catalysed by malate dehydrogenase (oxaloacetate-decarboxylating)(NADP+): tme (RD1_0421).
Step 2: Pyruvate => Phosphoenolpyruvate. ATP + Pyruvate + Orthophosphate <=> AMP + Phosphoenolpyruvate + Diphosphate (R00206, EC 2.7.9.1). Catalysed by pyruvate, orthophosphate dikinase: ppdK (RD1_1948).

[Reaction sequence 3 (genes listed for only part of it)]
Step 1: CO2 + D-Ribulose 1,5-bisphosphate => 3-Phospho-D-glycerate. Reaction R00024. No gene is listed for this step.
Step 2: 3-Phospho-D-glycerate => 3-Phospho-D-glyceroyl phosphate. ATP + 3-Phospho-D-glycerate <=> ADP + 3-Phospho-D-glyceroyl phosphate (R01512, EC 2.7.2.3). Catalysed by phosphoglycerate kinase: pgk (RD1_3008).
Step 3: 3-Phospho-D-glyceroyl phosphate => D-Glyceraldehyde 3-phosphate. D-Glyceraldehyde 3-phosphate + Orthophosphate + NAD+ <=> 3-Phospho-D-glyceroyl phosphate + NADH + H+ (R01061, EC 1.2.1.12). Catalysed by glyceraldehyde 3-phosphate dehydrogenase (phosphorylating): gap (RD1_2880), gap (RD1_2984).
Step 4: D-Glyceraldehyde 3-phosphate <=> Glycerone phosphate (R01015, EC 5.3.1.1). Catalysed by triosephosphate isomerase (TIM): tpiA (RD1_2961).
Step 5: D-Glyceraldehyde 3-phosphate + Glycerone phosphate => D-Fructose 1,6-bisphosphate. D-Fructose 1,6-bisphosphate <=> Glycerone phosphate + D-Glyceraldehyde 3-phosphate (R01068, EC 4.1.2.13). Catalysed by fructose-bisphosphate aldolase, class I: fda (RD1_2270); fructose-bisphosphate aldolase, class II: fba (RD1_0218).
Step 6: D-Fructose 1,6-bisphosphate => D-Fructose 6-phosphate. D-Fructose 1,6-bisphosphate + H2O <=> D-Fructose 6-phosphate + Orthophosphate (R00762, EC 3.1.3.11). Catalysed by fructose-1,6-bisphosphatase II / sedoheptulose-1,7-bisphosphatase: glpX (RD1_2537).
Step 7: D-Fructose 6-phosphate + D-Glyceraldehyde 3-phosphate <=> D-Erythrose 4-phosphate + D-Xylulose 5-phosphate (R01067, EC 2.2.1.1). Catalysed by transketolase: tktA (RD1_2982).
Step 8: D-Erythrose 4-phosphate + Glycerone phosphate => Sedoheptulose 1,7-bisphosphate. Sedoheptulose 1,7-bisphosphate <=> Glycerone phosphate + D-Erythrose 4-phosphate (R01829, EC 4.1.2.13). Catalysed by fructose-bisphosphate aldolase, class I: fda; fructose-bisphosphate aldolase, class II: fba.
Step 9: From the product of step 7: D-Erythrose 4-phosphate + D-Fructose 6-phosphate => Sedoheptulose 7-phosphate + D-Glyceraldehyde 3-phosphate. Sedoheptulose 7-phosphate + D-Glyceraldehyde 3-phosphate <=> D-Erythrose 4-phosphate + D-Fructose 6-phosphate (R08575, EC 2.2.1.2). Catalysed by transaldolase: tal (RD1_2080).
Step 10: From the product of step 8: Sedoheptulose 1,7-bisphosphate => Sedoheptulose 7-phosphate. Sedoheptulose 1,7-bisphosphate + H2O <=> Sedoheptulose 7-phosphate + Orthophosphate (R01845, EC 3.1.3.11, 3.1.3.37). Catalysed by fructose-1,6-bisphosphatase II / sedoheptulose-1,7-bisphosphatase: glpX.
Step 11: Sedoheptulose 7-phosphate + D-Glyceraldehyde 3-phosphate <=> D-Ribose 5-phosphate + D-Xylulose 5-phosphate (R01641, EC 2.2.1.1). Catalysed by transketolase: tktA.
Step 12: D-Ribose 5-phosphate <=> D-Ribulose 5-phosphate (R01056, EC 5.3.1.6). Catalysed by ribose 5-phosphate isomerase A: rpiA (RD1_1918).
Step 13: From the product of step 11: D-Xylulose 5-phosphate => D-Ribulose 5-phosphate. D-Ribulose 5-phosphate <=> D-Xylulose 5-phosphate (R01529, EC 5.1.3.1). Catalysed by ribulose-phosphate 3-epimerase: rpe (RD1_1105).
Step 14: D-Ribulose 5-phosphate => D-Ribulose 1,5-bisphosphate. Reaction R01523. No gene is listed for this step.

[Further reactions]
- Oxaloacetate => Phosphoenolpyruvate. ATP + Oxaloacetate <=> ADP + Phosphoenolpyruvate + CO2 (R00341, EC 4.1.1.49). Catalysed by phosphoenolpyruvate carboxykinase (ATP): pckA (RD1_1376).

Name of this pathway: Carbon fixation in photosynthetic organisms - Roseobacter denitrificans
KEGG pathway rde00710
Class: Metabolism > Energy metabolism

[Modules complete in this genome]
- CAM (Crassulacean acid metabolism), dark (M00168)
- CAM (Crassulacean acid metabolism), light (M00169)
